tRNA modification in Caballeronia insecticola RPE64

Genome GCF_000402035.1 (Betaproteobacteria); 40 of 67 orthologous groups present.

- DusA, tRNA-dihydrouridine synthase (COG0042; EC 1.3.1.91): BRPE64_RS01665 (WP_016344265.1, 364 aa), BRPE64_RS06110 (WP_044041303.1, 334 aa)
- MiaA, tRNA A37 N6-isopentenylltransferase MiaA (COG0324; EC 2.5.1.75): BRPE64_RS02140 (WP_016344368.1, 315 aa)
- MiaB, tRNA A37 methylthiotransferase MiaB (COG0621; EC 2.8.4.3): BRPE64_RS02010 (WP_016344342.1, 453 aa), BRPE64_RS07470 (WP_044042060.1, 445 aa)
- TsaB, tRNA A37 threonylcarbamoyladenosine modification protein TsaB (COG1214): BRPE64_RS05580 (WP_016345067.1, 271 aa)
- TsaC, tRNA A37 threonylcarbamoyladenosine synthetase subunit TsaC/SUA5/YrdC (COG0009; EC 2.7.7.87): BRPE64_RS02355 (WP_016344413.1, 343 aa), BRPE64_RS08705 (WP_016345714.1, 209 aa)
- TsaD, tRNA A37 threonylcarbamoyltransferase TsaD (COG0533; EC 2.3.1.234): BRPE64_RS19720 (WP_016355297.1, 342 aa)
- TsaE, tRNA A37 threonylcarbamoyladenosine biosynthesis protein TsaE (COG0802): BRPE64_RS10875 (WP_044041539.1, 192 aa)
- TcdA, tRNA A37 threonylcarbamoyladenosine dehydratase (COG1179): BRPE64_RS10905 (WP_232519179.1, 273 aa)
- TrmB, tRNA G46 N7-methylase TrmB (COG0220; EC 2.1.1.33): BRPE64_RS03865 (WP_016344702.1, 252 aa)
- TrmD, tRNA G37 N-methylase TrmD (COG0336; EC 2.1.1.228): BRPE64_RS09845 (WP_016345945.1, 256 aa)
- MnmA, tRNA U34 2-thiouridine synthase MnmA/TrmU, contains the PP-loop ATPase domain (COG0482; EC 2.8.1.13): BRPE64_RS01705 (WP_044041107.1, 376 aa)
- MnmC, tRNA U34 5-methylaminomethyl-2-thiouridine-forming methyltransferase MnmC (COG4121; EC 2.1.1.61): BRPE64_RS13530 (WP_016346690.1, 615 aa), BRPE64_RS26440 (WP_016348025.1, 226 aa)
- MnmE, tRNA U34 5-carboxymethylaminomethyl modifying GTPase MnmE/TrmE (COG0486): BRPE64_RS14010 (WP_016346790.1, 462 aa)
- MnmG, tRNA U34 5-carboxymethylaminomethyl modifying enzyme MnmG/GidA (COG0445): BRPE64_RS13410 (WP_016346662.1, 653 aa)
- PcnB, tRNA nucleotidyltransferase/poly(A) polymerase (COG0617; EC 2.7.7.72): BRPE64_RS02120 (WP_016344364.1, 532 aa), BRPE64_RS12855 (WP_016346553.1, 414 aa)
- QueA, S-adenosylmethionine:tRNA-ribosyltransferase-isomerase (queuine synthetase) (COG0809; EC 2.4.99.17): BRPE64_RS01780 (WP_016344291.1, 350 aa)
- QueC, 7-cyano-7-deazaguanine synthase (queuosine biosynthesis) (COG0603; EC 6.3.4.20): BRPE64_RS00185 (WP_044041011.1, 244 aa)
- QueD, 6-pyruvoyl-tetrahydropterin synthase (COG0720; EC 4.1.2.50): BRPE64_RS00195 (WP_016343962.1, 148 aa)
- QueE, 7-carboxy-7-deazaguanine synthase NrdG/QueE (COG0602; EC:4.3.99.3): BRPE64_RS00190 (WP_016343961.1, 210 aa)
- QueFC, NADPH-dependent 7-cyano-7-deazaguanine reductase QueF, C-terminal domain (COG0780; EC 1.7.1.13): BRPE64_RS01380 (WP_016344207.1, 274 aa)
- QueG, Epoxyqueuosine reductase QueG (queuosine biosynthesis) (COG1600; EC 1.17.99.6): BRPE64_RS10870 (WP_044041538.1, 414 aa)
- Gcd14, tRNA A58 N-methylase Trm61 (COG2519; EC 2.1.1.220): BRPE64_RS21465 (WP_016346952.1, 270 aa)
- SelU, tRNA 2-selenouridine synthase SelU, contains rhodanese domain (COG2603; EC 2.5.1.-): BRPE64_RS18260 (WP_016354988.1, 354 aa)
- SpoU, tRNA G18 (ribose-2'-O)-methylase SpoU (COG0566; EC 2.1.1.34): BRPE64_RS05800 (WP_016345113.1, 263 aa), BRPE64_RS07885 (WP_044041384.1, 247 aa)
- TadA, tRNA(Arg) A34 adenosine deaminase TadA (COG0590; EC 3.5.4.33): BRPE64_RS05905 (WP_232519210.1, 188 aa), BRPE64_RS14240 (WP_016354131.1, 177 aa), BRPE64_RS17580 (WP_016354841.1, 159 aa)
- RluF, tRNA(Tyr)-35 pseudouridylate synthase RluF (COG1187): BRPE64_RS02710 (WP_016344484.1, 191 aa), BRPE64_RS02885 (WP_016344520.1, 237 aa), BRPE64_RS08035 (WP_016345585.1, 642 aa), BRPE64_RS32100 (WP_044041285.1, 745 aa)
- Tgt, Queuine/archaeosine tRNA-ribosyltransferase (COG0343; EC 2.4.2.29): BRPE64_RS01775 (WP_016344290.1, 386 aa)
- TilS, tRNA(Ile)-lysidine synthase TilS/MesJ or tRNA-C32 2-thiocytidine synthase TtcA (COG0037; EC 6.3.4.19;EC 2.8.1.-): BRPE64_RS08585 (WP_016345687.1, 479 aa), BRPE64_RS12825 (WP_016346547.1, 317 aa)
- Trm4, tRNA-C34 or C48 C5-methylase Trm4/Trm9 (COG0144; EC:2.1.1.229;EC 2.1.1.-): BRPE64_RS00155 (WP_016343955.1, 484 aa), BRPE64_RS02775 (WP_044041167.1, 444 aa)
- Trm7, tRNA-C32/G34 (ribose-2'-O)-methylase Trm7 (COG0293; EC 2.1.1.205): BRPE64_RS09305 (WP_044041452.1, 220 aa)
- TrmA, tRNA/tmRNA/rRNA uracil-C5-methylase, TrmA/RlmC/RlmD family (COG2265; EC 2.1.1.35;EC 2.1.1.189;EC 2.1.1.190): BRPE64_RS07620 (WP_016345501.1, 471 aa)
- TrmJ, tRNA-C32,U32 (ribose-2'-O)-methylase TrmJ or a related methyltransferase (COG0565; EC 2.1.1.200): BRPE64_RS08630 (WP_016345697.1, 257 aa)
- CmoB, tRNA-U34 carboxymethyltransferase CmoB (COG0500; EC 2.5.1.-): BRPE64_RS01430 (WP_016344219.1, 203 aa), BRPE64_RS28175 (WP_016348388.1, 239 aa)
- CmoM, tRNA-U34 5-carboxymethoxyuridine methylase CmoM (COG2227; EC:2.1.1.-): BRPE64_RS07065 (WP_232519163.1, 279 aa), BRPE64_RS08690 (WP_016345711.1, 205 aa), BRPE64_RS10010 (WP_016345979.1, 232 aa)
- TapT, tRNA-U47 aminocarboxypropyltransferase TapT (COG1187; EC:2.5.1.25): BRPE64_RS02710 (WP_016344484.1, 191 aa), BRPE64_RS02885 (WP_016344520.1, 237 aa), BRPE64_RS08035 (WP_016345585.1, 642 aa), BRPE64_RS32100 (WP_044041285.1, 745 aa)
- TrmL, tRNA(Leu) C34 or U34 (ribose-2'-O)-methylase TrmL, contains SPOUT domain (COG0219; EC 2.1.1.207): BRPE64_RS00965 (WP_016344123.1, 156 aa)
- TrmR, tRNA 5-hydroxyU34 O-methylase TrmR/YrrM (COG4122; EC 2.1.1.-): BRPE64_RS04855 (WP_160167918.1, 234 aa), BRPE64_RS10545 (WP_044042144.1, 206 aa), BRPE64_RS28275 (WP_016348408.1, 222 aa)
- Trm14, tRNA-G6 N2-methylase Trm14 (COG0116; EC 2.1.1.256): BRPE64_RS01680 (WP_016344269.1, 434 aa)
- TruA, tRNA-U38,U39,U40 pseudouridine synthase TruA (COG0101; EC 5.4.99.12): BRPE64_RS20065 (WP_016355372.1, 267 aa)
- TruB, tRNA-U55 pseudouridine synthase TruB (COG0130; EC 5.4.99.25): BRPE64_RS08010 (WP_016345580.1, 312 aa)
Not found in this genome: MiaE (COG4445), Bud32 (COG3642), Pcc1 (COG2892), Trm11 (COG1041), CCA1 (COG1746), Cgi121 (COG1617), Pus10 (COG1258), SEN2 (COG1676), Tan1 (COG1818), Thg1 (COG4021), TiaS (COG1571), TmcA (COG1444), TmcAL (COG1323), Trl1 (COG5324), Trm5 (COG2520), TrmFO (COG1206), Dcm (COG0270), TrmK (COG2384), TrmN6 (COG4123), TrmO (COG1720), TrmY (COG1901), Trm1 (COG1867), Trm10 (COG2419), TruD (COG0585), Tyw1 (COG0731), Tyw3 (COG1590),  (COG2117)
